Organism: Nostoc minutum NIES-26. Proteins placed by automatic annotation (unreviewed entries).

Sub-pathway: D-glyceraldehyde 3-phosphate and glycerone phosphate from D-glucose
Step 2 of 4: glucose-6-phosphate isomerase (EC 5.3.1.9). Genes: pgi (A6770_30770, A0A367QAD6)
  alpha-D-glucose 6-phosphate = beta-D-fructose 6-phosphate [RHEA:11816]
Step 3 of 4: 6-phosphofructokinase (EC 2.7.1.11). Genes: pfkA (A6770_26080, A0A367QTX6)
  beta-D-fructose 6-phosphate + ATP = beta-D-fructose 1,6-bisphosphate + ADP + H(+) [RHEA:16109]
Step 4 of 4: fructose-bisphosphate aldolase (EC 4.1.2.13). Genes: A6770_14420 (A0A367RNT7)
  beta-D-fructose 1,6-bisphosphate = D-glyceraldehyde 3-phosphate + dihydroxyacetone phosphate [RHEA:14729]

Sub-pathway: D-glyceraldehyde 3-phosphate from glycerone phosphate
Step 1 of 1: triose-phosphate isomerase (EC 5.3.1.1). Genes: tpiA (A6770_39215, A0A367RTT9)
  D-glyceraldehyde 3-phosphate = dihydroxyacetone phosphate [RHEA:18585]

Sub-pathway: pyruvate from D-glyceraldehyde 3-phosphate
Step 2 of 5: phosphoglycerate kinase (EC 2.7.2.3). Genes: pgk (A6770_07745, A0A367S402)
  (2R)-3-phosphoglycerate + ATP = (2R)-3-phospho-glyceroyl phosphate + ADP [RHEA:14801]
Step 3 of 5: phosphoglycerate mutase (2,3-diphosphoglycerate-dependent) (EC 5.4.2.11); phosphoglycerate mutase (2,3-diphosphoglycerate-independent) (EC 5.4.2.12). Genes: gpmI (A6770_22815, A0A367QZF5)
  (2R)-2-phosphoglycerate = (2R)-3-phosphoglycerate [RHEA:15901]
Step 4 of 5: phosphopyruvate hydratase (EC 4.2.1.11). Genes: eno (A6770_21485, A0A367R0Q8)
  (2R)-2-phosphoglycerate = phosphoenolpyruvate + H2O [RHEA:10164]
Step 5 of 5: pyruvate kinase (EC 2.7.1.40). Genes: A6770_02835 (A0A367QTS7), A6770_01720 (A0A367QZL7)
  pyruvate + ATP = phosphoenolpyruvate + ADP + H(+) [RHEA:18157]

Pathway: glycolysis (carbohydrate degradation) in Nostoc minutum NIES-26.
